# Mismatch repair - Comamonas piscis
KEGG pathway cpis03430
Organism: Comamonas piscis (Prokaryotes > Bacteria > Betaproteobacteria > Comamonas)
The steps and any description are KEGG's general ones. This genome's genes are matched to them by orthology.
Only part of this genome's gene assignments is listed here.
Class: Genetic Information Processing > Replication and repair

[Genes]
sbcB (HS961_14675): exodeoxyribonuclease I [K01141; EC 3.1.11.1]
ligA (HS961_14190): DNA ligase (NAD+) [K01972; EC 6.5.1.2]
dnaE (HS961_14695): DNA polymerase III subunit alpha [K02337; EC 2.7.7.7]
dnaX (HS961_12915): DNA polymerase III subunit gamma/tau [K02343; EC 2.7.7.7]
ssb (HS961_04010): single-strand DNA-binding protein [K03111]
mutS (HS961_09460): DNA mismatch repair protein MutS [K03555]
mutL (HS961_09530): DNA mismatch repair protein MutL [K03572]
xseA (HS961_12420): exodeoxyribonuclease VII large subunit [K03601; EC 3.1.11.6]
recJ (HS961_19315): single-stranded-DNA-specific exonuclease [K07462; EC 3.1.-.-]
